Organism: Pontibacillus halophilus JSM 076056 = DSM 19796. Proteins placed by automatic annotation (unreviewed entries).

Sub-pathway: 1-deoxy-D-xylulose 5-phosphate from D-glyceraldehyde 3-phosphate and pyruvate
Step 1 of 1: 1-deoxy-D-xylulose-5-phosphate synthase (EC 2.2.1.7). Genes: dxs (N781_05980, A0A0A5GCK2)
  D-glyceraldehyde 3-phosphate + pyruvate + H(+) = 1-deoxy-D-xylulose 5-phosphate + CO2 [RHEA:12605]

Pathway: 1-deoxy-D-xylulose 5-phosphate biosynthesis (metabolic intermediate biosynthesis) in Pontibacillus halophilus JSM 076056 = DSM 19796.
